Spermidine biosynthesis in Paenibacillus nanensis

Class: Amine and polyamine biosynthesis. Proteins placed by automatic annotation (unreviewed entries).

Sub-pathway: spermidine from putrescine
Step 1 of 1: spermidine synthase (EC 2.5.1.16). Genes: speE (D3P08_17545, A0A3A1UVS2)
  S-adenosyl 3-(methylsulfanyl)propylamine + putrescine = S-methyl-5'-thioadenosine + spermidine + H(+) [RHEA:12721]
